Organism: Aliiroseovarius pelagivivens. Proteins placed by automatic annotation (unreviewed entries).

Sub-pathway: protein N(6)-(lipoyl)lysine from octanoyl-[acyl-carrier-protein]
Step 1 of 2: lipoyl(octanoyl) transferase (EC 2.3.1.181). Genes: lipB (ALP8811_00461, A0A2R8AHD3)
  octanoyl-[ACP] + L-lysyl-[protein] = N(6)-octanoyl-L-lysyl-[protein] + holo-[ACP] + H(+) [RHEA:17665]
Step 2 of 2: lipoyl synthase (EC 2.8.1.8). Genes: lipA_1 (ALP8811_01355, A0A2R8AJZ7), lipA_2 (ALP8811_02137, A0A2R8AMM7)
  [[Fe-S] cluster scaffold protein carrying a second [4Fe-4S](2+) cluster] + N(6)-octanoyl-L-lysyl-[protein] + 2 oxidized [2Fe-2S]-[ferredoxin] + 2 S-adenosyl-L-methionine + 4 H(+) = [[Fe-S] cluster scaffold protein] + N(6)-[(R)-dihydrolipoyl]-L-lysyl-[protein] + 4 Fe(3+) + 2 hydrogen sulfide + 2 5'-deoxyadenosine + 2 L-methionine + 2 reduced [2Fe-2S]-[ferredoxin] [RHEA:16585]

Pathway: protein lipoylation via endogenous pathway (protein modification) in Aliiroseovarius pelagivivens.
